Inositol phosphate metabolism - Corynebacterium glyciniphilum
KEGG pathway cgy00562
Organism: Corynebacterium glyciniphilum (Prokaryotes > Bacteria > Actinomycetota > Corynebacterium)
Genes are placed on KEGG's reference pathway by orthology. The organism may not use every step.
Class: Metabolism > Carbohydrate metabolism

Reactions:
* 1D-myo-Inositol 3-phosphate => myo-Inositol. 1D-myo-Inositol 3-phosphate + H2O <=> myo-Inositol + Orthophosphate (R01187, EC 3.1.3.25). Catalysed by myo-inositol-1(or 4)-monophosphatase: CGLY_08015, CGLY_09505.
* Inositol 1-phosphate => myo-Inositol. Inositol 1-phosphate + H2O <=> myo-Inositol + Orthophosphate (R01185, EC 3.1.3.25). Catalysed by myo-inositol-1(or 4)-monophosphatase: CGLY_08015, CGLY_09505.
* 3-Oxopropanoate => Acetyl-CoA. 3-Oxopropanoate + CoA + NAD+ <=> Acetyl-CoA + CO2 + NADH + H+ (R00705, EC 1.2.1.18, 1.2.1.27). Catalysed by malonate-semialdehyde dehydrogenase (acetylating) / methylmalonate-semialdehyde dehydrogenase: iolA2 (CGLY_10635).
* 3-Oxopropanoate => Acetyl-CoA. 3-Oxopropanoate + CoA + NADP+ <=> Acetyl-CoA + CO2 + NADPH + H+ (R00706, EC 1.2.1.18). Catalysed by malonate-semialdehyde dehydrogenase (acetylating) / methylmalonate-semialdehyde dehydrogenase: iolA2.
* Glycerone phosphate => D-Glyceraldehyde 3-phosphate. D-Glyceraldehyde 3-phosphate <=> Glycerone phosphate (R01015, EC 5.3.1.1). Catalysed by triosephosphate isomerase (TIM): tpiA (CGLY_08455).
* 1D-myo-Inositol 3-phosphate => 1-Phosphatidyl-1D-myo-inositol 3-phosphate. 1D-myo-Inositol 3-phosphate + CDP-diacylglycerol <=> 1-Phosphatidyl-1D-myo-inositol 3-phosphate + CMP (R13328, EC 2.7.8.-). Catalysed by phosphatidylinositol phosphate synthase: pgsA1 (CGLY_08105).
* myo-Inositol 4-phosphate => myo-Inositol. myo-Inositol 4-phosphate + H2O <=> myo-Inositol + Orthophosphate (R01186, EC 3.1.3.25). Catalysed by myo-inositol-1(or 4)-monophosphatase: CGLY_08015, CGLY_09505.
* D-Glucose 6-phosphate <=> 1D-myo-Inositol 3-phosphate (R07324, EC 5.5.1.4). Catalysed by myo-inositol-1-phosphate synthase: ino1 (CGLY_15960).
